# Protein homeostasis > ubiquitin-proteasome system > ubiquitin-fold protein conjugation > SUMO conjugation (sumoylation) > SUMO conjugation E2 enzyme (SCE1)

Organism: Oryza alta
Source: MapMan bin assignment (PLAZA 5.0)

Genes assigned to this bin (6):
GWHGAZTO000227, GWHGAZTO009563, GWHGAZTO021866, GWHGAZTO031057, GWHGAZTO061851, GWHGAZTO080734

Identifier: 19.2.2.2.3
Parent bin: Protein homeostasis > ubiquitin-proteasome system > ubiquitin-fold protein conjugation > SUMO conjugation (sumoylation)
